RNA degradation - Mesoplasma chauliocola
KEGG pathway mchc03018
Organism: Mesoplasma chauliocola (Prokaryotes > Bacteria > Mycoplasmatota > Mesoplasma)
Derived from the reference map by orthology, which does not show that the pathway is active here.
Only part of this genome's gene assignments is listed here.
Class: Genetic Information Processing > Folding, sorting and degradation

The correct processing, quality control and turnover of cellular RNA molecules are critical to many aspects in the expression of genetic information. In eukaryotes, two major pathways of mRNA decay exist and both pathways are initiated by poly(A) shortening of the mRNA. In the 5' to 3' pathway, this is followed by decapping which then permits the 5' to 3' exonucleolytic degradation of transcripts. In the 3' to 5' pathway, the exosome, a large multisubunit complex, plays a key role. The exosome exists in archaeal cells, too. In bacteria, endoribonuclease E, a key enzyme involved in RNA decay and processing, organizes a protein complex called degradosome. RNase E or R interacts with the phosphate-dependent exoribonuclease polynucleotide phosphorylase, DEAD-box helicases, and additional factors in the RNA-degrading complex.

Genes:
  pfkA (CK556_00980): 6-phosphofructokinase [K00850; EC 2.7.1.11]
  CK556_02675: phosphopyruvate hydratase [K01689; EC 4.2.1.11]
  dnaK (CK556_02355): molecular chaperone DnaK [K04043]
  CK556_02990: hypothetical protein [K05592; EC 5.6.2.7]
  rnr (CK556_01165): ribonuclease R [K12573; EC 3.1.13.1]
  rny (CK556_01155): ribonucrease Y [K18682; EC 3.1.-.-]
